Lipopolysaccharide biosynthesis in Shewanella benthica KT99

Class: Bacterial outer membrane biogenesis. Proteins placed by automatic annotation (unreviewed entries).

Member: 3-deoxy-8-phosphooctulonate synthase (EC 2.5.1.55). Genes: kdsA (KT99_21129, A9DBG9)
  D-arabinose 5-phosphate + phosphoenolpyruvate + H2O = 3-deoxy-alpha-D-manno-2-octulosonate-8-phosphate + phosphate [RHEA:14053]
Member: Kdo2-lipid IVA acyltransferase (EC 2.3.1.241). Genes: lpxL (KT99_19934, A9D0E9)
  an alpha-Kdo-(2->4)-alpha-Kdo-(2->6)-lipid IVA + a fatty acyl-[ACP] = an alpha-Kdo-(2->4)-alpha-Kdo-(2->6)-(acyl)-lipid IVA + holo-[ACP] [RHEA:69396]
Member: acyl-Kdo2-lipid IVA acyltransferase (EC 2.3.1.243). Genes: lpxM (KT99_13457, A9DH85)
  an alpha-Kdo-(2->4)-alpha-Kdo-(2->6)-(acyl)-lipid IVA + a fatty acyl-[ACP] = an alpha-Kdo-(2->4)-alpha-Kdo-(2->6)-lipid A + holo-[ACP] [RHEA:69400]
